MapMan bin: Multi-process regulation > phosphatidylinositol and inositol phosphate system > phosphatidylinositol 3,5-bisphosphate signalling > phosphoinositide signalling effector (ROF)
Species: Glycine max
Database: MapMan bin assignment (MapMan store resource 533)
Identifier: 27.6.3.5
Parent bin: Multi-process regulation > phosphatidylinositol and inositol phosphate system > phosphatidylinositol 3,5-bisphosphate signalling

Genes assigned to this bin (6):
LOC100781128, LOC100794411, LOC100803189, LOC100810243, LOC100812632, LOC100819747
